RNA biosynthesis > transcriptional regulation > transcription factor (VOZ)
Quercus lobata, MapMan bin assignment (PLAZA 5.0)

Identifier: 15.5.34
Parent bin: RNA biosynthesis > transcriptional regulation

Genes assigned to this bin (2):
- LOC115957318 (transcription factor VOZ1-like)
- VOZ1 (vascular plant one zinc finger protein)
